Carbon fixation pathways in prokaryotes - Aureibacter tunicatorum
KEGG pathway atk00720
Organism: Aureibacter tunicatorum (Prokaryotes > Bacteria > Bacteroidota > Aureibacter)
Genes are placed on KEGG's reference pathway by orthology. The organism may not use every step.
Class: Metabolism > Energy metabolism

[Phosphate acetyltransferase-acetate kinase pathway, acetyl-CoA => acetate (module M00579, complete in this genome)]
1) Acetyl-CoA <=> Acetyl phosphate. Acetyl-CoA + Orthophosphate <=> CoA + Acetyl phosphate (R00230, EC 2.3.1.8). Catalysed by phosphate acetyltransferase: AUTU_21840.
2) Acetyl phosphate <=> Acetate. ATP + Acetate <=> ADP + Acetyl phosphate (R00315, EC 2.7.2.1). Catalysed by acetate kinase: ackA (AUTU_21860).

[Reductive citrate cycle (Arnon-Buchanan cycle) (module M00173, partly present)]
1) Acetyl-CoA => Pyruvate. Reaction R01196 or R10866. No gene is listed for this step.
2) Pyruvate => Phosphoenolpyruvate. Reaction R00199 or R00206. No gene is listed for this step.
3) Phosphoenolpyruvate => Oxaloacetate. Orthophosphate + Oxaloacetate <=> H2O + Phosphoenolpyruvate + CO2 (R00345, EC 4.1.1.31). Catalysed by phosphoenolpyruvate carboxylase: ppc (AUTU_23160).
4) Oxaloacetate => (S)-Malate. (S)-Malate + NAD+ <=> Oxaloacetate + NADH + H+ (R00342, EC 1.1.1.37). Catalysed by malate dehydrogenase: mdh (AUTU_00980).
5) (S)-Malate <=> Fumarate. (S)-Malate <=> Fumarate + H2O (R01082, EC 4.2.1.2). Catalysed by fumarate hydratase, class I: AUTU_22790; fumarate hydratase, class II: fumC (AUTU_04550).
6) Fumarate <=> Succinate. Quinone + Succinate <=> Hydroquinone + Fumarate (R02164, EC 1.3.5.1). Catalysed by succinate dehydrogenase flavoprotein subunit: sdhA (AUTU_17020); succinate dehydrogenase iron-sulfur subunit: sdhB (AUTU_17010); succinate dehydrogenase cytochrome b subunit: AUTU_17030.
7) Succinate => Succinyl-CoA. ATP + Succinate + CoA <=> ADP + Orthophosphate + Succinyl-CoA (R00405, EC 6.2.1.5). Catalysed by succinyl-CoA synthetase alpha subunit: sucD (AUTU_28170); succinyl-CoA synthetase beta subunit: sucC (AUTU_17920).
8) Succinyl-CoA => 2-Oxoglutarate. Reaction R01197. No gene is listed for this step.
9) 2-Oxoglutarate => Isocitrate. Isocitrate + NADP+ <=> 2-Oxoglutarate + CO2 + NADPH + H+ (R00267, EC 1.1.1.42). Catalysed by isocitrate dehydrogenase: leuB_2 (AUTU_02380), AUTU_22330.
10) Isocitrate => cis-Aconitate. Isocitrate <=> cis-Aconitate + H2O (R01900, EC 4.2.1.3). Catalysed by aconitate hydratase: acnA (AUTU_25800).
11) cis-Aconitate => Citrate. Citrate <=> cis-Aconitate + H2O (R01325, EC 4.2.1.3). Catalysed by aconitate hydratase: acnA.
12) Citrate => (3S)-Citryl-CoA. Reaction R01322. No gene is listed for this step.
13) (3S)-Citryl-CoA => Oxaloacetate + Acetyl-CoA. Reaction R00354. No gene is listed for this step.

[Further reactions]
  Acetyl-CoA => Malonyl-CoA. ATP + Acetyl-CoA + HCO3- <=> ADP + Orthophosphate + Malonyl-CoA (R00742, EC 6.4.1.2). Catalysed by acetyl-CoA carboxylase, biotin carboxylase subunit: accC (AUTU_09960); acetyl-CoA carboxylase carboxyl transferase subunit alpha: accA (AUTU_23860); acetyl-CoA carboxylase carboxyl transferase subunit beta: accD (AUTU_35580); acetyl-CoA carboxylase biotin carboxyl carrier protein: accB (AUTU_09970).
  (S)-Methylmalonyl-CoA => (R)-Methylmalonyl-CoA. (R)-Methylmalonyl-CoA <=> (S)-Methylmalonyl-CoA (R02765, EC 5.1.99.1). Catalysed by methylmalonyl-CoA/ethylmalonyl-CoA epimerase: AUTU_26330.
  (R)-Methylmalonyl-CoA <=> Succinyl-CoA (R00833, EC 5.4.99.2). Catalysed by methylmalonyl-CoA mutase: AUTU_26390, mutB (AUTU_26400).
  Formate + Tetrahydrofolate => 10-Formyltetrahydrofolate. Tetrahydrofolate + Formate + ATP <=> ADP + Orthophosphate + 10-Formyltetrahydrofolate (R00943, EC 6.3.4.3). Catalysed by formate--tetrahydrofolate ligase: fhs (AUTU_25440).
  10-Formyltetrahydrofolate => 5,10-Methenyltetrahydrofolate. 5,10-Methenyltetrahydrofolate + H2O <=> 10-Formyltetrahydrofolate + H+ (R01655, EC 3.5.4.9). Catalysed by methylenetetrahydrofolate dehydrogenase (NADP+) / methenyltetrahydrofolate cyclohydrolase: folD (AUTU_21770).
  5,10-Methenyltetrahydrofolate => 5,10-Methylenetetrahydrofolate. 5,10-Methylenetetrahydrofolate + NADP+ <=> 5,10-Methenyltetrahydrofolate + NADPH (R01220, EC 1.5.1.5). Catalysed by methylenetetrahydrofolate dehydrogenase (NADP+) / methenyltetrahydrofolate cyclohydrolase: folD.
  5,10-Methylenetetrahydrofolate => 5-Methyltetrahydrofolate. 5-Methyltetrahydrofolate + NAD+ <=> 5,10-Methylenetetrahydrofolate + NADH + H+ (R07168, EC 1.5.1.54). Catalysed by methylenetetrahydrofolate reductase (NADH): metF (AUTU_38090).
  Acetate => Acetyl-CoA. ATP + Acetate + CoA <=> AMP + Diphosphate + Acetyl-CoA (R00235, EC 6.2.1.1). Catalysed by acetyl-CoA synthetase: acsA (AUTU_47930).

[Modules complete in this genome]
  Phosphate acetyltransferase-acetate kinase pathway, acetyl-CoA => acetate (M00579)
